Organism: Mycoplasmopsis agalactiae PG2. Proteins placed by automatic annotation (unreviewed entries).

Sub-pathway: IMP from hypoxanthine
Step 1 of 1: hypoxanthine phosphoribosyltransferase (EC 2.4.2.8). Genes: hpt (MAG3840, A5IYH3)
  GMP + diphosphate = guanine + 5-phospho-alpha-D-ribose 1-diphosphate [RHEA:25424]
  IMP + diphosphate = hypoxanthine + 5-phospho-alpha-D-ribose 1-diphosphate [RHEA:17973]

Pathway: IMP biosynthesis via salvage pathway (purine metabolism) in Mycoplasmopsis agalactiae PG2.
